Purine salvage in Theobroma cacao

Organism: Theobroma cacao. PlantSEED functional roles with their genes and reactions; genes were assigned by protein similarity to curated Arabidopsis enzymes.

Adenosine kinase (EC 2.7.1.20)
  genes: Thecc1EG022183t1, Thecc1EG043180t1
  ATP + Adenosine <=> ADP + AMP + H+
Adenine phosphoribosyltransferase (EC 2.4.2.7)
  genes: Thecc1EG034718t1
  PPi + AMP <=> PRPP + Adenine
Guanine phosphoribosyltransferase (EC 2.4.2.8)
  genes: Thecc1EG035853t1
  PPi + GMP <=> PRPP + Guanine
Adenosine nucleosidase (EC 3.2.2.7)
  genes: Thecc1EG026507t1, Thecc1EG021097t1, Thecc1EG022528t1
  H2O + Adenosine => Adenine + beta-D-Ribofuranose

Class: Nucleic acids

MetaCyc pathways covered: guanine and guanosine salvage II; adenine and adenosine salvage II; adenine and adenosine salvage VI